RNA degradation - Thermoanaerobacter brockii
KEGG pathway tbo03018
Organism: Thermoanaerobacter brockii (Prokaryotes > Bacteria > Clostridia > Thermoanaerobacter)
Derived from the reference map by orthology, which does not show that the pathway is active here.
Class: Genetic Information Processing > Folding, sorting and degradation

The correct processing, quality control and turnover of cellular RNA molecules are critical to many aspects in the expression of genetic information. In eukaryotes, two major pathways of mRNA decay exist and both pathways are initiated by poly(A) shortening of the mRNA. In the 5' to 3' pathway, this is followed by decapping which then permits the 5' to 3' exonucleolytic degradation of transcripts. In the 3' to 5' pathway, the exosome, a large multisubunit complex, plays a key role. The exosome exists in archaeal cells, too. In bacteria, endoribonuclease E, a key enzyme involved in RNA decay and processing, organizes a protein complex called degradosome. RNase E or R interacts with the phosphate-dependent exoribonuclease polynucleotide phosphorylase, DEAD-box helicases, and additional factors in the RNA-degrading complex.

Genes:
- Thebr_0757: enolase [K01689; EC 4.2.1.11]
- Thebr_1232: polyribonucleotide nucleotidyltransferase [K00962; EC 2.7.7.8]
- Thebr_1384: ribonuclease R [K12573; EC 3.1.13.1]
- Thebr_0949: DEAD/DEAH box helicase domain protein [K03654; EC 5.6.2.4]
- Thebr_2161: transcription termination factor Rho [K03628]
- Thebr_1217: YmdA/YtgF protein [K18682; EC 3.1.-.-]
- Thebr_1084: RNA-metabolising metallo-beta-lactamase [K12574; EC 3.1.-.-]
- Thebr_0701: 6-phosphofructokinase [K00850; EC 2.7.1.11]
- Thebr_1428: chaperone protein DnaK [K04043]
- Thebr_1761: chaperonin GroEL [K04077; EC 5.6.1.7]
- Thebr_1206: RNA chaperone Hfq [K03666]
